One subsystem of 1686285.3 (emmamglass/ProbioticsAndWomensHealth), a genome-scale metabolic model of Leucobacter massiliensis: 5 reactions and 12 genes.
The model file names no subsystems; reactions are grouped by the subsystem or pathway that their identifiers have in BiGG, VMH, KEGG or MetaCyc, so a group may be only a fragment of its pathway.
Identifiers like leb:G7066_06730 are KEGG genes, often of other species, which seem to stand in for this genome's matching genes.

1. rxn07573, EC 1.1.1.-
   3-Oxostearoyl-CoA + NADPH + H+ <-> 3-Hydroxystearoyl-CoA + NADP  (cytosol)
   Genes: leb:G7066_06730 or csh:Closa_0034 or cmag:CBW24_10680 or mfol:DXT68_04125 or sct:SCAT_p1459 or cdq:BOQ54_03570 or dgo:DGo_CA1162 or leb:G7066_06915 or baco:OXB_0592 or rhs:A3Q41_02944

2. rxn07725, EC 4.2.1.-
   (6Z,9Z,12Z,15Z,18Z,21Z)-3-Hydroxytetracosahexa-6,9,12,15,18,21- enoyl-CoA <-> H2O + (2E,6Z,9Z,12Z,15Z,18Z,21Z)-Tetracosahepta-2,6,9,12,15,18,21-enoyl- CoA  (cytosol)
   Genes: hpar:AL518_11160

3. rxn07724, EC 1.3.3.6
   (2E,6Z,9Z,12Z,15Z,18Z,21Z)-Tetracosahepta-2,6,9,12,15,18,21-enoyl- CoA + FADH2 -> (6Z,9Z,12Z,15Z,18Z,21Z)-Tetracosahexaenoyl-CoA + FAD  (cytosol)
   Genes: ltr:EVS81_12475

4. rxn07741, EC 4.2.1.-
   (6Z,9Z,12Z,15Z,18Z)-3-Hydroxytetracosapenta-6,9,12,15,18-enoyl-CoA <-> H2O + (2E,6Z,9Z,12Z,15Z,18Z)-Tetracosahexa-2,6,9,12,15,18-enoyl-CoA  (cytosol)
   Genes: hpar:AL518_11160

5. rxn07740, EC 1.3.3.6
   (2E,6Z,9Z,12Z,15Z,18Z)-Tetracosahexa-2,6,9,12,15,18-enoyl-CoA + FADH2 -> (6Z,9Z,12Z,15Z,18Z)-Tetracosapentaenoyl-CoA + FAD  (cytosol)
   Genes: ltr:EVS81_12475

Genes: leb:G7066_06730, csh:Closa_0034, cmag:CBW24_10680, mfol:DXT68_04125, sct:SCAT_p1459, cdq:BOQ54_03570, dgo:DGo_CA1162, leb:G7066_06915, baco:OXB_0592, rhs:A3Q41_02944, ltr:EVS81_12475, hpar:AL518_11160

Subsystem: Biosynthesis of unsaturated fatty acids